A KEGG organism pathway
Organism: Erwinia sorbitola (Prokaryotes > Bacteria > Enterobacteria > Erwinia)
The steps and any description are KEGG's general ones. This genome's genes are matched to them by orthology.

## Reactions
  5-Carboxy-2-pentenoyl-CoA => (3S)-3-Hydroxyadipyl-CoA. 5-Carboxy-2-pentenoyl-CoA + H2O <=> (3S)-3-Hydroxyadipyl-CoA (R06942, EC 4.2.1.17). Catalysed by 3-hydroxyacyl-CoA dehydrogenase / enoyl-CoA hydratase / 3-hydroxybutyryl-CoA epimerase: fadJ (GN242_06065); 3-hydroxyacyl-CoA dehydrogenase / enoyl-CoA hydratase / 3-hydroxybutyryl-CoA epimerase / enoyl-CoA isomerase: fadB (GN242_19885).
  (3S)-3-Hydroxyadipyl-CoA => 3-Oxoadipyl-CoA. (3S)-3-Hydroxyadipyl-CoA + NAD+ <=> 3-Oxoadipyl-CoA + NADH + H+ (R06941, EC 1.1.1.35). Catalysed by 3-hydroxyacyl-CoA dehydrogenase / enoyl-CoA hydratase / 3-hydroxybutyryl-CoA epimerase: fadJ; 3-hydroxyacyl-CoA dehydrogenase / enoyl-CoA hydratase / 3-hydroxybutyryl-CoA epimerase / enoyl-CoA isomerase: fadB.

The pathway described above: Caprolactam degradation - Erwinia sorbitola
KEGG pathway erwi00930
Class: Metabolism > Xenobiotics biodegradation and metabolism
